EMBL GEMs Paenibacillus chitinolyticus NBRC 15660: Arginine and proline metabolism
Organism: Paenibacillus chitinolyticus NBRC 15660
29 reactions and 32 genes.
The model file names no subsystems; reactions are grouped by the subsystem or pathway that their identifiers have in BiGG, VMH, KEGG or MetaCyc, so a group may be only a fragment of its pathway.

- S-Adenosyl-L-methionine + H+ => S-Adenosylmethioninamine + CO2 in the cytosol. Adenosylmethionine decarboxylase (EC 4.1.1.50), encoded by speD or speD.
- S-Adenosylmethioninamine + Putrescine => 5-Methylthioadenosine + H+ + Spermidine in the cytosol. Spermidine synthase (EC 2.5.1.16), encoded by speE.
- 5-Methylthioadenosine + H2O => 5-Methylthio-D-ribose + Adenine in the cytosol. Methylthioadenosine nucleosidase (EC 3.2.2.9), encoded by PC41400_RS22225.
- 5-Methylthio-D-ribose + ATP => ADP + H+ + 5-Methylthio-5-deoxy-D-ribose 1-phosphate in the cytosol. 5-methylthioribose kinase (EC 2.7.1.100), encoded by mtnK.
- 5-Methylthio-5-deoxy-D-ribose 1-phosphate <=> 5-Methylthio-5-deoxy-D-ribulose 1-phosphate in the cytosol. 5-methylthioribose-1-phosphate isomerase (EC 5.3.1.23), encoded by mtnA.
- 5-Methylthio-5-deoxy-D-ribulose 1-phosphate => H2O + 2,3-diketo-5-methylthio-1-phosphopentane in the cytosol. 5-Methylthio-5-deoxy-D-ribulose 1-phosphate dehydratase (EC 4.2.1.109), encoded by mtnB.
- H2O + L-Prolinylglycine => Glycine + L-Proline in the cytosol. Aminopeptidase (pro-gly), encoded by PC41400_RS11310 or PC41400_RS05890.
- 2 ATP + L-Glutamine + H2O + Bicarbonate => 2 ADP + Carbamoyl phosphate + L-Glutamate + 2 H+ + Phosphate in the cytosol. Carbamoyl-phosphate synthase (glutamine-hydrolysing) (EC 6.3.5.5), encoded by carA and carB.
- Carbamoyl phosphate + Ornithine <=> L-Citrulline + H+ + Phosphate in the cytosol. Ornithine carbamoyltransferase (EC 2.1.3.3), encoded by argF.
- L-Aspartate + ATP + L-Citrulline => AMP + N(omega)-(L-Arginino)succinate + H+ + Diphosphate in the cytosol. Argininosuccinate synthase (EC 6.3.4.5), encoded by PC41400_RS02750.
- N(omega)-(L-Arginino)succinate <=> L-Arginine + Fumarate in the cytosol. Argininosuccinate lyase (EC 4.3.2.1), encoded by argH or argH.
- L-Arginine + H+ => Agmatine + CO2 in the cytosol. Arginine decarboxylase (EC 4.1.1.19), encoded by PC41400_RS22385.
- Agmatine + H2O => Putrescine + Urea in the cytosol. Agmatinase (EC 3.5.3.11), encoded by speB.
- 2-Oxoglutarate + Putrescine => 4-Aminobutanal + L-Glutamate in the cytosol. Putrescine Transaminase (EC 2.6.1.82), no gene assigned.
- 4-Aminobutanal + H2O + Nicotinamide adenine dinucleotide => 4-Aminobutanoate + 2 H+ + Nicotinamide adenine dinucleotide - reduced in the cytosol. Aminobutyraldehyde dehydrogenase (EC 1.2.1.3), encoded by PC41400_RS18010 or PC41400_RS12445 or PC41400_RS24255.
- 4-Aminobutanoate + 2-Oxoglutarate => L-Glutamate + Succinic semialdehyde in the cytosol. 4-aminobutyrate transaminase (EC 2.6.1.19), encoded by PC41400_RS16160 or PC41400_RS18500.
- Acetyl-CoA + L-Glutamate => N-Acetyl-L-glutamate + Coenzyme A + H+ in the cytosol. N-acetylglutamate synthase (EC 2.3.1.1), encoded by PC41400_RS23320 or argJ.
- N-Acetyl-L-glutamate + ATP => N-Acetyl-L-glutamyl 5-phosphate + ADP in the cytosol. Acetylglutamate kinase (EC 2.7.2.8), encoded by argB.
- N-Acetyl-L-glutamate 5-semialdehyde + Nicotinamide adenine dinucleotide phosphate + Phosphate <=> N-Acetyl-L-glutamyl 5-phosphate + H+ + Nicotinamide adenine dinucleotide phosphate - reduced in the cytosol. N-acetyl-g-glutamyl-phosphate reductase (EC 1.2.1.38), encoded by argC.
- N2-Acetyl-L-ornithine + 2-Oxoglutarate <=> N-Acetyl-L-glutamate 5-semialdehyde + L-Glutamate in the cytosol. Acetylornithine transaminase (EC 2.6.1.11), encoded by PC41400_RS02740.
- ATP + L-Glutamate => ADP + L-Glutamate 5-phosphate in the cytosol. Glutamate 5-kinase (EC 2.7.2.11), encoded by proB.
- L-Glutamate 5-phosphate + H+ + Nicotinamide adenine dinucleotide phosphate - reduced => L-Glutamate 5-semialdehyde + Nicotinamide adenine dinucleotide phosphate + Phosphate in the cytosol. Glutamate-5-semialdehyde dehydrogenase (EC 1.2.1.41), encoded by PC41400_RS11990.
- L-Glutamate 5-semialdehyde => 1-Pyrroline-5-carboxylate + H+ + H2O in the cytosol. L-glutamate 5-semialdehyde dehydratase (spontaneous), spontaneous (no gene).
- 1-Pyrroline-5-carboxylate + 2 H2O + Nicotinamide adenine dinucleotide => L-Glutamate + H+ + Nicotinamide adenine dinucleotide - reduced in the cytosol. 1-pyrroline-5-carboxylate dehydrogenase (EC 1.5.1.12), encoded by pruA.
- L-Glutamate + 2-keto-4-methylthiobutyrate => 2-Oxoglutarate + L-Methionine in the cytosol. 2-keto-4-methylthiobutyrate transamination (EC 2.6.1.5, 2.6.1.57), encoded by PC41400_RS28655.
- 1-Pyrroline-5-carboxylate + 2 H+ + Nicotinamide adenine dinucleotide phosphate - reduced => Nicotinamide adenine dinucleotide phosphate + L-Proline in the cytosol. Pyrroline-5-carboxylate reductase (EC 1.5.1.2), encoded by proC or comER.
- 1-Pyrroline-5-carboxylate + 2 H+ + Nicotinamide adenine dinucleotide - reduced => Nicotinamide adenine dinucleotide + L-Proline in the cytosol. Pyrroline-5-carboxylate reductase(nadh) (EC 1.5.99.8), encoded by comER.
- H2O + Nicotinamide adenine dinucleotide + Succinic semialdehyde => 2 H+ + Nicotinamide adenine dinucleotide - reduced + Succinate in the cytosol. Succinate-semialdehyde dehydrogenase (NAD) (EC 1.2.1.24), encoded by PC41400_RS13320.
- H2O + Nicotinamide adenine dinucleotide phosphate + Succinic semialdehyde => 2 H+ + Nicotinamide adenine dinucleotide phosphate - reduced + Succinate in the cytosol. Succinate-semialdehyde dehydrogenase (NADP) (EC 1.2.1.79), encoded by PC41400_RS13320.

Genes: PC41400_RS16160, PC41400_RS18500, PC41400_RS18010, PC41400_RS12445, PC41400_RS24255, argB, PC41400_RS23320, argJ, PC41400_RS02740, speD, speB, argC, PC41400_RS11310, PC41400_RS05890, PC41400_RS22385, argH, PC41400_RS02750, carA, carB, PC41400_RS11990, proB, mtnB, PC41400_RS22225, mtnA, mtnK, argF, pruA, proC, comER, speE, PC41400_RS13320, PC41400_RS28655